# Galactose metabolism - Kosakonia cowanii
KEGG pathway kco00052
Organism: Kosakonia cowanii (Prokaryotes > Bacteria > Enterobacteria > Kosakonia)
Genes are placed on KEGG's reference pathway by orthology. The organism may not use every step.
Class: Metabolism > Carbohydrate metabolism

Galactose degradation, Leloir pathway, galactose => alpha-D-glucose-1P (module M00632, complete in this genome)
(1) D-Galactose <=> alpha-D-Galactose (R10619, EC 5.1.3.3). Catalysed by aldose 1-epimerase: galM (BWI95_12535).
(2) alpha-D-Galactose => alpha-D-Galactose 1-phosphate. ATP + alpha-D-Galactose <=> ADP + alpha-D-Galactose 1-phosphate (R01092, EC 2.7.1.6). Catalysed by galactokinase: BWI95_12540.
(3) alpha-D-Galactose 1-phosphate + UDP-glucose <=> UDP-alpha-D-galactose + D-Glucose 1-phosphate. UDP-glucose + alpha-D-Galactose 1-phosphate <=> D-Glucose 1-phosphate + UDP-alpha-D-galactose (R00955, EC 2.7.7.12). Catalysed by UDPglucose--hexose-1-phosphate uridylyltransferase: BWI95_12545.
(4) UDP-alpha-D-galactose <=> UDP-glucose. UDP-glucose <=> UDP-alpha-D-galactose (R00291, EC 5.1.3.2). Catalysed by UDP-glucose 4-epimerase: BWI95_12550.

Galactonate degradation, De Ley-Doudoroff pathway, galactonate => glycerate-3P (module M00552, complete in this genome)
(1) D-Galactonate => 2-Dehydro-3-deoxy-D-galactonate. D-Galactonate <=> 2-Dehydro-3-deoxy-D-galactonate + H2O (R03033, EC 4.2.1.6). Catalysed by galactonate dehydratase: BWI95_08010.
(2) 2-Dehydro-3-deoxy-D-galactonate => 2-Dehydro-3-deoxy-6-phospho-D-galactonate. ATP + 2-Dehydro-3-deoxy-D-galactonate <=> ADP + 2-Dehydro-3-deoxy-6-phospho-D-galactonate (R03387, EC 2.7.1.58). Catalysed by 2-dehydro-3-deoxygalactonokinase: BWI95_08000, BWI95_18065.
(3) 2-Dehydro-3-deoxy-6-phospho-D-galactonate => D-Glyceraldehyde 3-phosphate. 2-Dehydro-3-deoxy-6-phospho-D-galactonate <=> Pyruvate + D-Glyceraldehyde 3-phosphate (R01064, EC 4.1.2.21). Catalysed by 2-dehydro-3-deoxyphosphogalactonate aldolase: BWI95_08005, BWI95_18070.
(4) D-Glyceraldehyde 3-phosphate => 3-Phospho-D-glyceroyl phosphate. D-Glyceraldehyde 3-phosphate + Orthophosphate + NAD+ <=> 3-Phospho-D-glyceroyl phosphate + NADH + H+ (R01061, EC 1.2.1.12). Catalysed by glyceraldehyde 3-phosphate dehydrogenase (phosphorylating): BWI95_14970, BWI95_18150.
(5) 3-Phospho-D-glyceroyl phosphate => 3-Phospho-D-glycerate. ATP + 3-Phospho-D-glycerate <=> ADP + 3-Phospho-D-glyceroyl phosphate (R01512, EC 2.7.2.3). Catalysed by phosphoglycerate kinase: BWI95_06220.

Further reactions
- D-Tagatose 6-phosphate <=> D-Tagatose 1,6-bisphosphate. D-Tagatose 6-phosphate + ATP <=> D-Tagatose 1,6-bisphosphate + ADP (R03236, EC 2.7.1.11). Catalysed by 6-phosphofructokinase 1: BWI95_01055; 6-phosphofructokinase 2: BWI95_15135.
- D-Tagatose 1,6-bisphosphate <=> Glycerone phosphate + D-Glyceraldehyde 3-phosphate (R01069, EC 4.1.2.40). Catalysed by tagatose 1,6-diphosphate aldolase GatY/KbaY: BWI95_07095; D-tagatose-1,6-bisphosphate aldolase subunit GatZ/KbaZ: BWI95_07100.
- D-Tagatose 6-phosphate <=> D-Tagatose 1,6-bisphosphate. CTP + D-Tagatose 6-phosphate <=> CDP + D-Tagatose 1,6-bisphosphate (R03237, EC 2.7.1.11). Catalysed by 6-phosphofructokinase 1: BWI95_01055; 6-phosphofructokinase 2: BWI95_15135.
- D-Tagatose 6-phosphate <=> D-Tagatose 1,6-bisphosphate. UTP + D-Tagatose 6-phosphate <=> UDP + D-Tagatose 1,6-bisphosphate (R03238, EC 2.7.1.11). Catalysed by 6-phosphofructokinase 1: BWI95_01055; 6-phosphofructokinase 2: BWI95_15135.
- D-Tagatose 6-phosphate <=> D-Tagatose 1,6-bisphosphate. ITP + D-Tagatose 6-phosphate <=> IDP + D-Tagatose 1,6-bisphosphate (R03239, EC 2.7.1.11). Catalysed by 6-phosphofructokinase 1: BWI95_01055; 6-phosphofructokinase 2: BWI95_15135.
- Galactitol => Galactitol 1-phosphate. Galactitol + Protein N(pi)-phospho-L-histidine <=> Galactitol 1-phosphate + Protein histidine (R05570, EC 2.7.1.200). Catalysed by galactitol PTS system EIIA component: BWI95_07105; galactitol PTS system EIIB component: BWI95_07110; galactitol PTS system EIIC component: BWI95_07115.
- Galactitol 1-phosphate => D-Tagatose 6-phosphate. Galactitol 1-phosphate + NAD+ <=> D-Tagatose 6-phosphate + NADH + H+ (R05571, EC 1.1.1.251). Catalysed by galactitol-1-phosphate 5-dehydrogenase: BWI95_07120.
- D-Galactose <=> D-Tagatose (R13545, EC 5.3.1.4). Catalysed by L-arabinose isomerase: BWI95_01990.
- Lactose => alpha-D-Glucose + D-Galactose. Lactose + H2O <=> alpha-D-Glucose + D-Galactose (R01678, EC 3.2.1.23). Catalysed by beta-galactosidase: lacZ (BWI95_11295).
- alpha-D-Glucose <=> alpha-D-Glucose 6-phosphate. ATP + alpha-D-Glucose <=> ADP + alpha-D-Glucose 6-phosphate (R01786, EC 2.7.1.2). Catalysed by glucokinase: BWI95_21685.
- Galactan => D-Galactose. Galactan + H2O <=> D-Galactose + Galactan (R01105, EC 3.2.1.23). Catalysed by beta-galactosidase: lacZ; beta-galactosidase: BWI95_16680, BWI95_20370.
- alpha-D-Galactosyl-(1->3)-1D-myo-inositol <=> D-Galactose + myo-Inositol. alpha-D-Galactosyl-(1->3)-1D-myo-inositol + H2O <=> myo-Inositol + D-Galactose (R01194, EC 3.2.1.22). Catalysed by alpha-galactosidase: BWI95_11915.
- Raffinose => Sucrose. Raffinose + H2O <=> D-Galactose + Sucrose (R01103, EC 3.2.1.22). Catalysed by alpha-galactosidase: BWI95_11915.
- Sucrose => D-Glucose + D-Fructose. Sucrose + H2O <=> D-Fructose + D-Glucose (R00801, EC 3.2.1.20, 3.2.1.26). Catalysed by alpha-glucosidase: BWI95_10810, BWI95_12925; beta-fructofuranosidase: BWI95_04940, BWI95_17965.
- Raffinose => Melibiose. Raffinose + H2O <=> Melibiose + D-Fructose (R02410, EC 3.2.1.26). Catalysed by beta-fructofuranosidase: BWI95_04940, BWI95_17965.
- Melibiose => D-Galactose + D-Glucose. Melibiose + H2O <=> D-Galactose + D-Glucose (R01101, EC 3.2.1.22). Catalysed by alpha-galactosidase: BWI95_11915.
- Stachyose => D-Galactose + Raffinose. Stachyose + H2O <=> Raffinose + D-Galactose (R03634, EC 3.2.1.22). Catalysed by alpha-galactosidase: BWI95_11915.
- Stachyose => D-Gal alpha 1->6D-Gal alpha 1->6D-Glucose. Stachyose + H2O <=> D-Gal alpha 1->6D-Gal alpha 1->6D-Glucose + D-Fructose (R03635, EC 3.2.1.26). Catalysed by beta-fructofuranosidase: BWI95_04940, BWI95_17965.
- D-Gal alpha 1->6D-Gal alpha 1->6D-Glucose => Melibiose + D-Galactose. D-Gal alpha 1->6D-Gal alpha 1->6D-Glucose + H2O <=> D-Galactose + Melibiose (R05549, EC 3.2.1.22). Catalysed by alpha-galactosidase: BWI95_11915.
- D-Glucose 1-phosphate <=> UDP-glucose. UTP + D-Glucose 1-phosphate <=> Diphosphate + UDP-glucose (R00289, EC 2.7.7.9). Catalysed by UTP--glucose-1-phosphate uridylyltransferase: BWI95_20080.
- D-Glucose 1-phosphate <=> alpha-D-Glucose 6-phosphate (R00959, EC 5.4.2.2). Catalysed by phosphoglucomutase: BWI95_12295.
- 3-beta-D-Galactosyl-sn-glycerol <=> Glycerol + D-Galactose. 3-beta-D-Galactosyl-sn-glycerol + H2O <=> D-Galactose + Glycerol (R01104, EC 3.2.1.22). Catalysed by alpha-galactosidase: BWI95_11915.
- Epimelibiose <=> D-Mannose + D-Galactose. Epimelibiose + H2O <=> D-Mannose + D-Galactose (R01329, EC 3.2.1.22). Catalysed by alpha-galactosidase: BWI95_11915.
- Melibiitol <=> D-Sorbitol + D-Galactose. Melibiitol + H2O <=> D-Sorbitol + D-Galactose (R02926, EC 3.2.1.22). Catalysed by alpha-galactosidase: BWI95_11915.

Compounds on the reference map, across all species
UDP-glucose; D-Glucose; UDP-alpha-D-galactose; D-Fructose 6-phosphate; Sucrose; D-Fructose; D-Glucose 1-phosphate; Glycerone phosphate; Glycerol; D-Glyceraldehyde 3-phosphate; D-Galactose; myo-Inositol; D-Mannose; Lactose; alpha-D-Glucose; alpha-D-Galactose 1-phosphate; Raffinose; D-Glyceraldehyde; alpha-D-Glucose 6-phosphate; D-Sorbitol; D-Tagatose; D-Galactonate; alpha-D-Galactose; D-Tagatose 6-phosphate; D-Galactose 6-phosphate; N-Acetyl-D-galactosamine; 2-Dehydro-3-deoxy-D-galactonate; alpha-D-Galactosyl-(1->3)-1D-myo-inositol; 2-Dehydro-3-deoxy-6-phospho-D-galactonate; Stachyose; Galactitol; D-Galactosamine; D-Galactono-1,5-lactone; D-Galactono-1,4-lactone; UDP-alpha-D-galactofuranose; D-Tagatose 1,6-bisphosphate; Lactose 6'-phosphate; Melibiitol; Epimelibiose; 3-beta-D-Galactosyl-sn-glycerol; Melibiose; D-Gal alpha 1->6D-Gal alpha 1->6D-Glucose; Galactan; Galactitol 1-phosphate; N-Acetyl-D-galactosamine 6-phosphate; D-Galactosamine 6-phosphate

Modules complete in this genome
- Galactonate degradation, De Ley-Doudoroff pathway, galactonate => glycerate-3P (M00552)
- Galactose degradation, Leloir pathway, galactose => alpha-D-glucose-1P (M00632)
- UDP-Gal biosynthesis, Gal => UDP-Gal (M00554)

Related pathways
- Glycolysis / Gluconeogenesis; Pentose phosphate pathway; Pentose and glucuronate interconversions; Fructose and mannose metabolism; Amino sugar and nucleotide sugar metabolism
